MapMan bin: Photosynthesis > photophosphorylation > photosystem II > assembly > HCF244-OHP assembly factor complex > scaffold component HCF244
Species: Daucus carota
Database: MapMan bin assignment (PLAZA 5.0)
Identifier: 1.1.1.3.7.1
Parent bin: Photosynthesis > photophosphorylation > photosystem II > assembly > HCF244-OHP assembly factor complex

Genes assigned to this bin (1):
- DCAR_015673
